Organism: Dietzia timorensis. Proteins placed by automatic annotation (unreviewed entries).

Other members. Genes: lspA (BJL86_1888, A0A173LM03), lspA (BJL86_1398, A0A173LNP6)

Pathway: lipoprotein biosynthesis (signal peptide cleavage) (protein modification) in Dietzia timorensis.
